L-proline biosynthesis in Photorhabdus aegyptia

Class: Amino-acid biosynthesis. Proteins placed by automatic annotation (unreviewed entries).

Sub-pathway: L-glutamate 5-semialdehyde from L-glutamate
Step 1 of 2: glutamate 5-kinase (EC 2.7.2.11). Genes: proB (BA1DRAFT_01090, A0A022PKT8)
  L-glutamate + ATP = L-glutamyl 5-phosphate + ADP [RHEA:14877]
Step 2 of 2: glutamate-5-semialdehyde dehydrogenase (EC 1.2.1.41). Genes: proA (BA1DRAFT_01089, A0A022PPA7)
  L-glutamate 5-semialdehyde + phosphate + NADP(+) = L-glutamyl 5-phosphate + NADPH + H(+) [RHEA:19541]

Sub-pathway: L-proline from L-glutamate 5-semialdehyde
Step 1 of 1: pyrroline-5-carboxylate reductase (EC 1.5.1.2). Genes: proC (BA1DRAFT_01146, A0A022PJN0)
  L-proline + NAD(+) = (S)-1-pyrroline-5-carboxylate + NADH + 2 H(+) [RHEA:14105]
  L-proline + NADP(+) = (S)-1-pyrroline-5-carboxylate + NADPH + 2 H(+) [RHEA:14109]
